Organism: Nesterenkonia xinjiangensis. Proteins placed by automatic annotation (unreviewed entries).

Sub-pathway: dimethylallyl diphosphate from (2E)-4-hydroxy-3-methylbutenyl diphosphate
Step 1 of 1: 4-hydroxy-3-methylbut-2-enyl diphosphate reductase (EC 1.17.7.4). Genes: ispH (HNR09_000289, A0A7Z0K8N9)
  dimethylallyl diphosphate + 2 oxidized [2Fe-2S]-[ferredoxin] + H2O = (2E)-4-hydroxy-3-methylbut-2-enyl diphosphate + 2 reduced [2Fe-2S]-[ferredoxin] + 2 H(+) [RHEA:24825]
  isopentenyl diphosphate + 2 oxidized [2Fe-2S]-[ferredoxin] + H2O = (2E)-4-hydroxy-3-methylbut-2-enyl diphosphate + 2 reduced [2Fe-2S]-[ferredoxin] + 2 H(+) [RHEA:24488]

Sub-pathway: dimethylallyl diphosphate from isopentenyl diphosphate
Step 1 of 1: isopentenyl-diphosphate Delta-isomerase (EC 5.3.3.2). Genes: idi (HNR09_001001, A0A7Z0GKE7)
  isopentenyl diphosphate = dimethylallyl diphosphate [RHEA:23284]

Pathway: dimethylallyl diphosphate biosynthesis (isoprenoid biosynthesis) in Nesterenkonia xinjiangensis.
